# TLR5
Organism: Equus caballus

Ligands in cell-cell communication lists:
ZG16B: listed by ConnectomeDB2025; inferred from the human pair; PMID 20802527